Organism: Sphingomonas alpina. Proteins placed by automatic annotation (unreviewed entries).

Other members. Genes: lspA (H3Z74_15420, A0A7H0LEP9)

Pathway: lipoprotein biosynthesis (signal peptide cleavage) (protein modification) in Sphingomonas alpina.
